# 485695 targets

Organism: Arabidopsis lyrata
Source: PlantRegMap
Method: promoter motif matches that lie in conserved elements or pass the FunTFBS conservation filter

Targets with a functional binding site (FunTFBS) (7):
333145, 341336, 480527, 497182, 910344, 922389, 941868

Targets with a motif in a conserved element (21):
316527, 474956, 475250, 481157, 483504, 483974, 484449, 485260, 491411, 492622, 493317, 493831, 494309, 494823, 889354, 924774, 930454, 934816, 938003, 946140, 950958
